MapMan bin: Protein homeostasis > ubiquitin-proteasome system > ubiquitin-fold protein deconjugation > RUB deconjugation > deneddylase activities
Species: Chara braunii
Database: MapMan bin assignment (PLAZA 5.0)
Identifier: 19.2.3.3.2
Parent bin: Protein homeostasis > ubiquitin-proteasome system > ubiquitin-fold protein deconjugation > RUB deconjugation
Child terms with annotated genes: Protein homeostasis > ubiquitin-proteasome system > ubiquitin-fold protein deconjugation > RUB deconjugation > deneddylase activities > hydrolase (UCH1/2) (1); Protein homeostasis > ubiquitin-proteasome system > ubiquitin-fold protein deconjugation > RUB deconjugation > deneddylase activities > hydrolase (UCH3) (1); Protein homeostasis > ubiquitin-proteasome system > ubiquitin-fold protein deconjugation > RUB deconjugation > deneddylase activities > deneddylase (DEN1) (1)

Protein homeostasis > ubiquitin-proteasome system > ubiquitin-fold protein deconjugation > RUB deconjugation > deneddylase activities > hydrolase (UCH1/2) (1):
CBR_g541

Protein homeostasis > ubiquitin-proteasome system > ubiquitin-fold protein deconjugation > RUB deconjugation > deneddylase activities > hydrolase (UCH3) (1):
CBR_g30854

Protein homeostasis > ubiquitin-proteasome system > ubiquitin-fold protein deconjugation > RUB deconjugation > deneddylase activities > deneddylase (DEN1) (1):
CBR_g4323
